# Peptidoglycan biosynthesis - Streptomyces vietnamensis
KEGG pathway svt00550
Organism: Streptomyces vietnamensis (Prokaryotes > Bacteria > Actinomycetota > Streptomyces)
Genes are placed on KEGG's reference pathway by orthology. The organism may not use every step.
Class: Metabolism > Glycan biosynthesis and metabolism

## Reactions
UDP-N-acetyl-alpha-D-glucosamine => UDP-N-acetyl-3-(1-carboxyvinyl)-D-glucosamine. Phosphoenolpyruvate + UDP-N-acetyl-alpha-D-glucosamine <=> UDP-N-acetyl-3-(1-carboxyvinyl)-D-glucosamine + Orthophosphate (R00660, EC 2.5.1.7). Catalysed by UDP-N-acetylglucosamine 1-carboxyvinyltransferase: SVTN_14490, SVTN_28515, SVTN_29080.
UDP-N-acetyl-3-(1-carboxyvinyl)-D-glucosamine => UDP-N-acetylmuramate. UDP-N-acetylmuramate + NAD+ <=> UDP-N-acetyl-3-(1-carboxyvinyl)-D-glucosamine + NADH + H+ (R03191, EC 1.3.1.98). Catalysed by UDP-N-acetylmuramate dehydrogenase: SVTN_22590.
UDP-N-acetylmuramate => UDP-N-acetylmuramoyl-L-alanine. ATP + UDP-N-acetylmuramate + L-Alanine <=> ADP + Orthophosphate + UDP-N-acetylmuramoyl-L-alanine (R03193, EC 6.3.2.8). Catalysed by UDP-N-acetylmuramate--alanine ligase: SVTN_29300.
UDP-N-acetylmuramoyl-L-alanine => UDP-N-acetylmuramoyl-L-alanyl-D-glutamate. ATP + UDP-N-acetylmuramoyl-L-alanine + D-Glutamate <=> ADP + Orthophosphate + UDP-N-acetylmuramoyl-L-alanyl-D-glutamate (R02783, EC 6.3.2.9). Catalysed by UDP-N-acetylmuramoylalanine--D-glutamate ligase: murD (SVTN_10120).
UDP-N-acetylmuramoyl-L-alanyl-gamma-D-glutamyl-L-lysine + D-Alanyl-D-alanine => UDPMurNAc(oyl-L-Ala-D-gamma-Glu-L-Lys-D-Ala-D-Ala). ATP + UDP-N-acetylmuramoyl-L-alanyl-gamma-D-glutamyl-L-lysine + D-Alanyl-D-alanine <=> ADP + Orthophosphate + UDPMurNAc(oyl-L-Ala-D-gamma-Glu-L-Lys-D-Ala-D-Ala) (R04573, EC 6.3.2.10). Catalysed by UDP-N-acetylmuramoyl-tripeptide--D-alanyl-D-alanine ligase: SVTN_10130.
UDPMurNAc(oyl-L-Ala-D-gamma-Glu-L-Lys-D-Ala-D-Ala) + di-trans,poly-cis-Undecaprenyl phosphate => MurAc(oyl-L-Ala-D-gamma-Glu-L-Lys-D-Ala-D-Ala)-diphospho-undecaprenol. UDPMurNAc(oyl-L-Ala-D-gamma-Glu-L-Lys-D-Ala-D-Ala) + di-trans,poly-cis-Undecaprenyl phosphate <=> UMP + MurAc(oyl-L-Ala-D-gamma-Glu-L-Lys-D-Ala-D-Ala)-diphospho-undecaprenol (R05629, EC 2.7.8.13). Catalysed by phospho-N-acetylmuramoyl-pentapeptide-transferase: SVTN_10125.
MurAc(oyl-L-Ala-D-gamma-Glu-L-Lys-D-Ala-D-Ala)-diphospho-undecaprenol => Undecaprenyl-diphospho-N-acetylmuramoyl-(N-acetylglucosamine)-L-alanyl-gamma-D-glutamyl-L-lysyl-D-alanyl-D-alanine. MurAc(oyl-L-Ala-D-gamma-Glu-L-Lys-D-Ala-D-Ala)-diphospho-undecaprenol + UDP-N-acetyl-alpha-D-glucosamine <=> Undecaprenyl-diphospho-N-acetylmuramoyl-(N-acetylglucosamine)-L-alanyl-gamma-D-glutamyl-L-lysyl-D-alanyl-D-alanine + UDP (R05662, EC 2.4.1.227). Catalysed by UDP-N-acetylglucosamine--N-acetylmuramyl-(pentapeptide) pyrophosphoryl-undecaprenol N-acetylglucosamine transferase: SVTN_10110, SVTN_39590.
Undecaprenyl-diphospho-N-acetylmuramoyl-(N-acetylglucosamine)-L-alanyl-gamma-D-glutamyl-L-lysyl-D-alanyl-D-alanine => Undecaprenyl-diphospho-N-acetylmuramoyl-(N-acetylglucosamine)-L-alanyl-D-isoglutaminyl-L-lysyl-D-alanyl-D-alanine. ATP + Undecaprenyl-diphospho-N-acetylmuramoyl-(N-acetylglucosamine)-L-alanyl-gamma-D-glutamyl-L-lysyl-D-alanyl-D-alanine + Ammonia <=> ADP + Orthophosphate + Undecaprenyl-diphospho-N-acetylmuramoyl-(N-acetylglucosamine)-L-alanyl-D-isoglutaminyl-L-lysyl-D-alanyl-D-alanine (R05030, EC 6.3.5.13). Catalysed by lipid II isoglutaminyl synthase (glutamine-hydrolysing): SVTN_05515; lipid II isoglutaminyl synthase (glutamine-hydrolysing): SVTN_05510.
UDP-N-acetylmuramoyl-L-alanyl-gamma-D-glutamyl-meso-2,6-diaminopimelate + D-Alanyl-D-alanine => UDP-N-acetylmuramoyl-L-alanyl-D-glutamyl-6-carboxy-L-lysyl-D-alanyl-D-alanine. ATP + UDP-N-acetylmuramoyl-L-alanyl-gamma-D-glutamyl-meso-2,6-diaminopimelate + D-Alanyl-D-alanine <=> ADP + Orthophosphate + UDP-N-acetylmuramoyl-L-alanyl-D-glutamyl-6-carboxy-L-lysyl-D-alanyl-D-alanine (R04617, EC 6.3.2.10). Catalysed by UDP-N-acetylmuramoyl-tripeptide--D-alanyl-D-alanine ligase: SVTN_10130.
UDP-N-acetylmuramoyl-L-alanyl-D-glutamyl-6-carboxy-L-lysyl-D-alanyl-D-alanine + di-trans,poly-cis-Undecaprenyl phosphate => Undecaprenyl-diphospho-N-acetylmuramoyl-L-alanyl-D-glutamyl-meso-2,6-diaminopimeloyl-D-alanyl-D-alanine. UDP-N-acetylmuramoyl-L-alanyl-D-glutamyl-6-carboxy-L-lysyl-D-alanyl-D-alanine + di-trans,poly-cis-Undecaprenyl phosphate <=> UMP + Undecaprenyl-diphospho-N-acetylmuramoyl-L-alanyl-D-glutamyl-meso-2,6-diaminopimeloyl-D-alanyl-D-alanine (R05630, EC 2.7.8.13). Catalysed by phospho-N-acetylmuramoyl-pentapeptide-transferase: SVTN_10125.
Undecaprenyl-diphospho-N-acetylmuramoyl-L-alanyl-D-glutamyl-meso-2,6-diaminopimeloyl-D-alanyl-D-alanine => Undecaprenyl-diphospho-N-acetylmuramoyl-(N-acetylglucosamine)-L-alanyl-D-glutamyl-meso-2,6-diaminopimeloyl-D-alanyl-D-alanine. Undecaprenyl-diphospho-N-acetylmuramoyl-L-alanyl-D-glutamyl-meso-2,6-diaminopimeloyl-D-alanyl-D-alanine + UDP-N-acetyl-alpha-D-glucosamine <=> Undecaprenyl-diphospho-N-acetylmuramoyl-(N-acetylglucosamine)-L-alanyl-D-glutamyl-meso-2,6-diaminopimeloyl-D-alanyl-D-alanine + UDP (R05032, EC 2.4.1.227). Catalysed by UDP-N-acetylglucosamine--N-acetylmuramyl-(pentapeptide) pyrophosphoryl-undecaprenol N-acetylglucosamine transferase: SVTN_10110, SVTN_39590.
UDP-N-acetyl-3-(1-carboxyvinyl)-D-glucosamine => UDP-N-acetylmuramate. UDP-N-acetylmuramate + NADP+ <=> UDP-N-acetyl-3-(1-carboxyvinyl)-D-glucosamine + NADPH + H+ (R03192, EC 1.3.1.98). Catalysed by UDP-N-acetylmuramate dehydrogenase: SVTN_22590.
D-Alanine <=> D-Alanyl-D-alanine. ATP + 2 D-Alanine <=> ADP + Orthophosphate + D-Alanyl-D-alanine (R01150, EC 6.3.2.4). Catalysed by D-alanine-D-alanine ligase: SVTN_27005.
trans,trans-Farnesyl diphosphate => di-trans,poly-cis-Undecaprenyl diphosphate. trans,trans-Farnesyl diphosphate + 8 Isopentenyl diphosphate <=> di-trans,poly-cis-Undecaprenyl diphosphate + 8 Diphosphate (R06447, EC 2.5.1.31). Catalysed by undecaprenyl diphosphate synthase: SVTN_12430.
di-trans,poly-cis-Undecaprenyl diphosphate => di-trans,poly-cis-Undecaprenyl phosphate. di-trans,poly-cis-Undecaprenyl diphosphate + H2O <=> di-trans,poly-cis-Undecaprenyl phosphate + Orthophosphate (R05627, EC 3.6.1.27). Catalysed by undecaprenyl-diphosphatase: SVTN_05850, SVTN_36180; undecaprenyl-diphosphatase: SVTN_20345.

## Other genes on the map
SVTN_24480: penicillin-binding protein [K05366; EC 2.4.99.28, 3.4.16.4]
SVTN_10115: cell division protein FtsW [K03588; EC 2.4.99.28]
SVTN_18670: cell division protein FtsW [K03588; EC 2.4.99.28]
SVTN_25745: cell division protein FtsW [K03588; EC 2.4.99.28]
SVTN_12900: rod shape-determining protein RodA [K05837; EC 2.4.99.28]
SVTN_12905: penicillin-binding protein [K05515; EC 3.4.16.4]
SVTN_10140: cell division protein [K03587; EC 3.4.16.4]
SVTN_09075: penicillin-binding protein [K05364]
SVTN_18675: penicillin-binding protein [K05364]
SVTN_25740: penicillin-binding protein [K05364]
SVTN_01430: D-alanyl-D-alanine carboxypeptidase [K07258; EC 3.4.16.4]
SVTN_04015: D-alanyl-D-alanine carboxypeptidase [K07258; EC 3.4.16.4]
SVTN_16045: D-alanyl-D-alanine carboxypeptidase [K07258; EC 3.4.16.4]
SVTN_23480: D-alanyl-D-alanine carboxypeptidase [K07258; EC 3.4.16.4]
SVTN_16955: D-alanyl-D-alanine carboxypeptidase [K07259; EC 3.4.16.4, 3.4.21.-]
